# Coenzyme metabolism > NAD/NADP biosynthesis > NAD kinase

Organism: Triticum dicoccoides
Source: MapMan bin assignment (PLAZA 5.0)

Genes assigned to this bin (8):
- LOC119277842 (putative NAD kinase 3)
- LOC119308886 (probable NADH kinase)
- LOC119341582 (putative NAD kinase 3)
- TRIDC3AG070670
- TRIDC3BG080270
- TRIDC4AG034350
- TRIDC4BG012390
- TRIDC5AG030270

Identifier: 7.9.5
Parent bin: Coenzyme metabolism > NAD/NADP biosynthesis
